Tetrahydrofolate interconversion in Streptomyces qaidamensis

Class: One-carbon metabolism. Proteins placed by automatic annotation (unreviewed entries).

Member: glycine hydroxymethyltransferase (EC 2.1.2.1). Genes: glyA (A4E84_25030, A0A143C4V3), glyA (A4E84_27390, A0A143C608), glyA (A4E84_27970, A0A143C6H7), glyA (A4E84_39345, A0A143CCL0)
  (6R)-5,10-methylene-5,6,7,8-tetrahydrofolate + glycine + H2O = (6S)-5,6,7,8-tetrahydrofolate + L-serine [RHEA:15481]
Member: methylenetetrahydrofolate reductase (NADH) (EC 1.5.1.54); methylenetetrahydrofolate reductase [NAD(P)H] (EC 1.5.1.20). Genes: A4E84_10865 (A0A143BXK5)
  (6S)-5-methyl-5,6,7,8-tetrahydrofolate + NAD(+) = (6R)-5,10-methylene-5,6,7,8-tetrahydrofolate + NADH + H(+) [RHEA:19821]
Member: methylenetetrahydrofolate dehydrogenase (NADP(+)) (EC 1.5.1.5); methenyltetrahydrofolate cyclohydrolase (EC 3.5.4.9). Genes: folD (A4E84_24920, A0A143C4Q2)
  (6R)-5,10-methylene-5,6,7,8-tetrahydrofolate + NADP(+) = (6R)-5,10-methenyltetrahydrofolate + NADPH [RHEA:22812]
  (6R)-5,10-methenyltetrahydrofolate + H2O = (6R)-10-formyltetrahydrofolate + H(+) [RHEA:23700]
Member: methenyltetrahydrofolate cyclohydrolase (EC 3.5.4.9); methylenetetrahydrofolate dehydrogenase (NADP(+)) (EC 1.5.1.5). Genes: folD (A4E84_39340, A0A143CC54)
  (6R)-5,10-methenyltetrahydrofolate + H2O = (6R)-10-formyltetrahydrofolate + H(+) [RHEA:23700]
  (6R)-5,10-methylene-5,6,7,8-tetrahydrofolate + NADP(+) = (6R)-5,10-methenyltetrahydrofolate + NADPH [RHEA:22812]
